Tyrosine, Tryptophan, and Phenylalanine Metabolism in Oceanibaculum pacificum MCCC 1A02656
Subsystem of EMBL GEMs Oceanibaculum pacificum MCCC 1A02656, a genome-scale metabolic model of Oceanibaculum pacificum MCCC 1A02656. It holds 19 reactions and 25 genes.
The model file names no subsystems; reactions are grouped by the subsystem or pathway that their identifiers have in BiGG, VMH, KEGG or MetaCyc, so a group may be only a fragment of its pathway.

1. 3-deoxy-D-arabino-heptulosonate 7-phosphate synthetase, EC 2.5.1.54
   D-Erythrose 4-phosphate + H2O + Phosphoenolpyruvate → 2-Dehydro-3-deoxy-D-arabino-heptonate 7-phosphate + Phosphate  (cytosol)
   Genes: WP_067553129.1

2. 3-dehydroquinate synthase, EC 4.2.3.4
   2-Dehydro-3-deoxy-D-arabino-heptonate 7-phosphate → 3-Dehydroquinate + Phosphate  (cytosol)
   Genes: WP_067557124.1

3. 3-dehydroquinate dehydratase, irreversible, EC 4.2.1.10
   3-Dehydroquinate → 3-Dehydroshikimate + H2O  (cytosol)
   Genes: WP_067559037.1 or WP_084462906.1

4. Phenylalanine transaminase, EC 2.6.1.9
   2-Oxoglutarate + L-Phenylalanine ⇌ L-Glutamate + Phenylpyruvate  (cytosol)
   Genes: WP_067553144.1 or WP_067554080.1 or WP_067554393.1 or WP_067554396.1 or WP_067554588.1 or WP_067560371.1 or WP_084462778.1

5. Tyrosine transaminase, EC 2.6.1.1, 2.6.1.5, 2.6.1.57
   2-Oxoglutarate + L-Tyrosine ⇌ 3-(4-Hydroxyphenyl)pyruvate + L-Glutamate  (cytosol)
   Genes: WP_067553144.1 or WP_067554080.1 or WP_067554393.1 or WP_067554396.1 or WP_067554588.1 or WP_084462778.1

6. Indolepyruvate ferredoxin oxidoreductase (hydroxyphenylpyvurate)
   3-(4-Hydroxyphenyl)pyruvate + CoA + Ferredoxin (oxidized form 4:2) ⇌ CO2 + H+ + 4 Hydroxyphenylacetyl CoA C29H42N7O18P3S + Ferredoxin (reduced form 4:2)  (cytosol)

7. Shikimate kinase, EC 2.7.1.71
   ATP + Shikimate → ADP + H+ + Shikimate 5-phosphate  (cytosol)
   Genes: WP_067557128.1

8. 3-phosphoshikimate 1-carboxyvinyltransferase, EC 2.5.1.19
   Phosphoenolpyruvate + Shikimate 5-phosphate ⇌ 5-O-(1-Carboxyvinyl)-3-phosphoshikimate + Phosphate  (cytosol)
   Genes: WP_067555060.1

9. Chorismate synthase, EC 4.2.3.5
   5-O-(1-Carboxyvinyl)-3-phosphoshikimate → Chorismate + Phosphate  (cytosol)
   Genes: WP_067553871.1

10. Anthranilate synthase, EC 4.1.3.27
   Chorismate + L-Glutamine → Anthranilate + L-Glutamate + H+ + Pyruvate  (cytosol)
   Genes: WP_067553697.1 or (WP_067554236.1 and WP_067556630.1)

11. Anthranilate phosphoribosyltransferase, EC 2.4.2.18
   Anthranilate + 5-Phospho-alpha-D-ribose 1-diphosphate → Diphosphate + N-(5-Phospho-D-ribosyl)anthranilate  (cytosol)
   Genes: WP_067556627.1

12. Phosphoribosylanthranilate isomerase (irreversible), EC 5.3.1.24
   N-(5-Phospho-D-ribosyl)anthranilate → 1-(2-Carboxyphenylamino)-1-deoxy-D-ribulose 5-phosphate  (cytosol)
   Genes: WP_067555040.1

13. Indole-3-glycerol-phosphate synthase, EC 4.1.1.48
   1-(2-Carboxyphenylamino)-1-deoxy-D-ribulose 5-phosphate + H+ → C'-(3-Indolyl)-glycerol 3-phosphate + CO2 + H2O  (cytosol)
   Genes: WP_067556624.1

14. Tryptophan synthase (indoleglycerol phosphate), EC 4.2.1.20
   C'-(3-Indolyl)-glycerol 3-phosphate + L-Serine → Glyceraldehyde 3-phosphate + H2O + L-Tryptophan  (cytosol)
   Genes: WP_067552872.1 and WP_067552873.1

15. Tryptophan synthase (indoleglycerol phosphate), EC 4.2.1.20
   C'-(3-Indolyl)-glycerol 3-phosphate → Glyceraldehyde 3-phosphate + Indole  (cytosol)
   Genes: WP_067552872.1

16. Tryptophan synthase (indole), EC 4.2.1.20
   Indole + L-Serine → H2O + L-Tryptophan  (cytosol)
   Genes: WP_067552873.1

17. Chorismate mutase, EC 5.4.99.5
   Chorismate → Prephenate  (cytosol)
   Genes: WP_084462560.1

18. Prephenate dehydrogenase, EC 1.3.1.12
   NAD+ + Prephenate → 3-(4-Hydroxyphenyl)pyruvate + CO2 + NADH  (cytosol)
   Genes: WP_067553146.1 or WP_067555060.1

19. Prephenate dehydratase, EC 4.2.1.91
   H+ + Prephenate → CO2 + H2O + Phenylpyruvate  (cytosol)
   Genes: WP_067555894.1 or WP_084462560.1

Genes: WP_067556627.1, WP_067553697.1, WP_067554236.1, WP_067556630.1, WP_084462560.1, WP_067553871.1, WP_067553129.1, WP_067557124.1, WP_067559037.1, WP_084462906.1, WP_067556624.1, WP_067553144.1, WP_067554080.1, WP_067554393.1, WP_067554396.1, WP_067554588.1, WP_067560371.1, WP_084462778.1, WP_067553146.1, WP_067555060.1, WP_067555894.1, WP_067555040.1, WP_067557128.1, WP_067552872.1, WP_067552873.1